Organism: Halomonas cerina. Proteins placed by automatic annotation (unreviewed entries).

Sub-pathway: ppGpp from GDP
Step 1 of 1: guanosine-3',5'-bis(diphosphate) 3'-diphosphatase (EC 3.1.7.2). Genes: FHR94_001257 (A0A839VC00)
  guanosine 3',5'-bis(diphosphate) + H2O = GDP + diphosphate + H(+) [RHEA:14253]

Pathway: ppGpp biosynthesis (purine metabolism) in Halomonas cerina.
